Pyridoxine 5'-phosphate biosynthesis in Bombyx mori

Class: Cofactor biosynthesis. Proteins placed by automatic annotation (unreviewed entries).

Sub-pathway: pyridoxine 5'-phosphate from D-erythrose 4-phosphate
Step 3 of 5: phosphoserine transaminase (EC 2.6.1.52). Genes: Q2F5M8
  O-phospho-L-serine + 2-oxoglutarate = 3-phosphooxypyruvate + L-glutamate [RHEA:14329]
  4-(phosphooxy)-L-threonine + 2-oxoglutarate = (R)-3-hydroxy-2-oxo-4-phosphooxybutanoate + L-glutamate [RHEA:16573]

Not placed at a step:
Other members. Genes: 692964 (A0A8R1XF52)
